Pathway: Protein processing in endoplasmic reticulum - Burkholderia semiarida
KEGG pathway bser04141
Organism: Burkholderia semiarida (Prokaryotes > Bacteria > Betaproteobacteria > Burkholderia)
Genes are placed on KEGG's reference pathway by orthology. The organism may not use every step.
Only part of this genome's gene assignments is listed here.
Class: Genetic Information Processing > Folding, sorting and degradation

The endoplasmic reticulum (ER) is a subcellular organelle where proteins are folded with the help of lumenal chaperones. Newly synthesized peptides enter the ER via the sec61 pore and are glycosylated. Correctly folded proteins are packaged into transport vesicles that shuttle them to the Golgi complex. Misfolded proteins are retained within the ER lumen in complex with molecular chaperones. Proteins that are terminally misfolded bind to BiP and are directed toward degradation through the proteasome in a process called ER-associated degradation (ERAD). Accumulation of misfolded proteins in the ER causes ER stress and activates a signaling pathway called the unfolded protein response (UPR). In certain severe situations, however, the protective mechanisms activated by the UPR are not sufficient to restore normal ER function and cells die by apoptosis.

Genes:
htpG (R0290_12125): molecular chaperone HtpG [K04079]
R0290_32275: Hsp20/alpha crystallin family protein [K13993]
